Organism: Limosilactobacillus equigenerosi DSM 18793 = JCM 14505. Proteins placed by automatic annotation (unreviewed entries).

Other members. Genes: FC21_GL000099 (A0A0R1UHX1)

Pathway: tetrahydrofolate biosynthesis (cofactor biosynthesis) in Limosilactobacillus equigenerosi DSM 18793 = JCM 14505.
